# D-Amino acid metabolism - Candidatus Pelagibacter ubique
KEGG pathway pub00470
Organism: Candidatus Pelagibacter ubique (Prokaryotes > Bacteria > Alphaproteobacteria > Pelagibacter)
Projected from a reference pathway through KEGG orthologs, so not all of it need apply to this organism.
Class: Metabolism > Metabolism of other amino acids

## Reactions
* D-Arginine => D-Ornithine. D-Arginine + H2O <=> D-Ornithine + Urea (R02458, EC 3.5.3.10). Catalysed by guanidinobutyrase / D-arginase: speB (SAR11_1329).
* D-Alanine => D-Alanyl-D-alanine. ATP + 2 D-Alanine <=> ADP + Orthophosphate + D-Alanyl-D-alanine (R01150, EC 6.3.2.4). Catalysed by D-alanine-D-alanine ligase: ddlB (SAR11_0021).
* L-Aspartate <=> D-Aspartate (R00491, EC 5.1.1.13). Catalysed by aspartate racemase: racX (SAR11_1277).
* D-Glutamine => D-Glutamate. D-Glutamine + H2O <=> D-Glutamate + Ammonia (R01579, EC 3.5.1.2). Catalysed by phosphoribosylformylglycinamidine synthase subunit PurQ / glutaminase: purQ (SAR11_1140).
* D-Glutamate => UDP-N-acetylmuramoyl-L-alanyl-D-glutamate. ATP + UDP-N-acetylmuramoyl-L-alanine + D-Glutamate <=> ADP + Orthophosphate + UDP-N-acetylmuramoyl-L-alanyl-D-glutamate (R02783, EC 6.3.2.9). Catalysed by UDP-N-acetylmuramoylalanine--D-glutamate ligase: murD (SAR11_0026).
* LL-2,6-Diaminoheptanedioate <=> meso-2,6-Diaminoheptanedioate (R02735, EC 5.1.1.7). Catalysed by diaminopimelate epimerase: dapF (SAR11_0257).
* meso-2,6-Diaminoheptanedioate => L-Lysine. meso-2,6-Diaminoheptanedioate <=> L-Lysine + CO2 (R00451, EC 4.1.1.20). Catalysed by diaminopimelate decarboxylase: lysA (SAR11_0413).

## Compounds on the reference map, across all species
Pyruvate; L-Glutamate; 2-Oxoglutarate; Oxaloacetate; Glycine; L-Alanine; L-Lysine; L-Aspartate; L-Arginine; L-Glutamine; L-Serine; L-Methionine; L-Ornithine; L-Phenylalanine; Acetaldehyde; L-Cysteine; D-Alanine; Putrescine; L-Histidine; L-Proline; Phenylpyruvate; L-Threonine; D-Glutamate; D-Aspartate; 5-Aminopentanoate; 2,5-Dioxopentanoate; D-Ornithine; N-Acetyl-L-glutamate; LL-2,6-Diaminoheptanedioate; meso-2,6-Diaminoheptanedioate; UDP-N-acetylmuramoyl-L-alanyl-D-glutamate; D-Lysine; D-Serine; D-Proline; D-Arginine; D-Cysteine; D-Glutamine; D-Threonine; D-Methionine; D-Alanyl-D-alanine; 5-Amino-2-oxopentanoic acid; Hydroxyproline; 4-Methylthio-2-oxobutanoic acid; Bacitracin; Cadaverine; D-Lombricine; 5-Oxo-D-proline; D-Phenylalanine; N-Phospho-D-lombricine; 6-Amino-2-oxohexanoate; 2-Amino-4-oxopentanoic acid; cis-4-Hydroxy-D-proline; 1-Pyrroline-2-carboxylate; 5-Guanidino-2-oxopentanoate; 5-D-Glutamyl-D-glutamyl-peptide; (2R,4S)-2,4-Diaminopentanoate; O-D-Alanyl-poly(ribitol phosphate); 1-Pyrroline-4-hydroxy-2-carboxylate; D-Alanyl-alanyl-poly(glycerolphosphate); (2R,5S)-2,5-Diaminohexanoate; N-Acetyl-D-phenylalanine; 2-Amino-5-oxohexanoate; Linatine; 2-Oxo-4-hydroxy-5-aminovalerate; Pyrrole-2-carboxylate; D-Histidine; Staphylopine; (2S)-2-Amino-4-{[(1R)-1-carboxy-2-(1H-imidazol-4-yl)ethyl]amino}butanoate; N-Acetyl-D-glutamate

## Related pathways
* Glycolysis / Gluconeogenesis; Citrate cycle (TCA cycle); Alanine, aspartate and glutamate metabolism; Glycine, serine and threonine metabolism; Cysteine and methionine metabolism; Lysine biosynthesis; Lysine degradation; Arginine and proline metabolism; Histidine metabolism; Phenylalanine metabolism; Peptidoglycan biosynthesis; Pyruvate metabolism
